UDP-alpha-D-xylose biosynthesis in Croceibacterium salegens

Class: Nucleotide-sugar biosynthesis. Proteins placed by automatic annotation (unreviewed entries).

Other members. Genes: GRI89_14290 (A0A6I4SZ36), GRI89_14400 (A0A6I4SZS3)
